Folate Metabolism in Shewanella marina JCM 15074
Subsystem of EMBL GEMs Shewanella marina JCM 15074, a genome-scale metabolic model of Shewanella marina JCM 15074. It holds 13 reactions and 8 genes.
The model file names no subsystems; reactions are grouped by the subsystem or pathway that their identifiers have in BiGG, VMH, KEGG or MetaCyc, so a group may be only a fragment of its pathway.

1. Alkaline phosphatase  Dihydroneopterin (AKP1), EC 3.1.3.1
   2-Amino-4-hydroxy-6-(erythro-1,2,3-trihydroxypropyl)dihydropteridine triphosphate + 3 H2O → Dihydroneopterin + 2 H+ + 3 Phosphate  (cytosol)
   Genes: WP_025821769.1

2. Formate-tetrahydrofolate ligase (FTHFLi), EC 6.3.4.3
   ATP + Formate + 5,6,7,8-Tetrahydrofolate → 10-Formyltetrahydrofolate + ADP + Phosphate  (cytosol)
   Genes: WP_025820784.1

3. Methenyltetrahydrofolate cyclohydrolase (MTHFC), EC 3.5.4.9
   H2O + 5,10-Methenyltetrahydrofolate ⇌ 10-Formyltetrahydrofolate + H+  (cytosol)
   Genes: WP_025820074.1 or WP_025820784.1

4. Glycolaldehyde dehydrogenase (GCALDD), EC 1.2.1.21
   Glycolaldehyde + H2O + NAD+ → Glycolate + 2 H+ + NADH  (cytosol)

5. 2-amino-4-hydroxy-6-hydroxymethyldihydropteridine diphosphokinase (HPPK)
   ATP + 2 Amino 4 hydroxy 6 hydroxymethyl 7 8 dihydropteridine → AMP + H+ + 2 Amino 4 hydroxy 6 hydroxymethyl 7 8 dihydropteridine diphosphate  (cytosol)
   Genes: WP_025819527.1

6. Dihydropteroate synthase (FOLD3), EC 2.5.1.15
   4-Aminobenzoate + 2 Amino 4 hydroxy 6 hydroxymethyl 7 8 dihydropteridine diphosphate → Dihydropteroate + Diphosphate  (cytosol)

7. Methylenetetrahydrofolate dehydrogenase (NADP) (MTHFD), EC 1.5.1.5
   5,10-Methylenetetrahydrofolate + NADP+ ⇌ 5,10-Methenyltetrahydrofolate + NADPH  (cytosol)
   Genes: WP_025820074.1 or WP_025820784.1

8. Tetrahydrofolate aminomethyltransferase (THFAT), EC 2.1.2.10
   H2O + 5,10-Methenyltetrahydrofolate → 5-Formyltetrahydrofolate + H+  (cytosol)
   Genes: WP_025821135.1

9. Aminomethyltransferase (FOMETRi), EC 2.1.2.10
   5-Formyltetrahydrofolate + H+ → H2O + 5,10-Methenyltetrahydrofolate  (cytosol)
   Genes: WP_025819299.1

10. 5,10-methylenetetrahydrofolate reductase (NADH) (MTHFR2), EC 1.5.1.20
   2 H+ + 5,10-Methylenetetrahydrofolate + NADH → 5-Methyltetrahydrofolate + NAD+  (cytosol)
   Genes: WP_025820771.1

11. 5,10-methylenetetrahydrofolate reductase (NADH) (MTHFR2_1), EC 1.5.1.20
   H+ + 5,10-Methylenetetrahydrofolate + NADH → 5-Methyltetrahydrofolate + NAD+  (cytosol)
   Genes: WP_025820771.1

12. Dihydrofolate reductase (DHFOR2)
   7,8-Dihydrofolate + NADP+ ⇌ NADPH + Folate  (cytosol)
   Genes: WP_025819418.1

13. Folate reductase (FOLR2), EC 1.5.1.3
   NADPH + Folate → 7,8-Dihydrofolate + NADP+  (cytosol)
   Genes: WP_025819418.1